Exchange and demand reactions in Yarrowia lipolytica CLIB122
Subsystem of eciYali_batch (ecModels, model), a genome-scale metabolic model of Yarrowia lipolytica CLIB122. It holds 320 reactions.

Boundary reactions, extracellular, leaves the system: (1-3)-beta-D-glucan; (R)-carnitine; (R)-lactate; (R)-mevalonate; (R)-pantothenate; (S)-3-methyl-2-oxopentanoate; (S)-lactate; (S)-malate; 1-(sn-glycero-3-phospho)-1D-myo-inositol; 1-acylglycerophosphocholine; 2'-deoxyuridine; 2-isopropylmalate; 2-methylbutanal; 2-methylbutanol; 2-oxoglutarate; 2-phenylethanol; 3-methylbutanal; 4-aminobenzoate; 5-aminolevulinate; 5-formyltetrahydrofolic acid; 7,8-diaminononanoate; 8-amino-7-oxononanoate; 9H-xanthine; acetaldehyde; acetate; adenine; adenosine 3',5'-bismonophosphate; adenosine; allantoate; allantoin; trehalose; alpha-D-glucosamine 6-phosphate; ammonium; biotin; carbon dioxide; choline; citrate; cytidine; cytosine; D-arabinose; D-fructose; D-galactose; D-glucitol; D-mannose; D-ribose; D-xylose; decanoate; deoxycytidine; dTTP; episterol; ergosterol; ethanol; ethanolamine; ethyl acetate; fecosterol; FMN; folate; formate; fumarate; gamma-aminobutyrate; glutathione disulfide; glutathione; glycerol; L-glycine; glycolaldehyde; glyoxylate; guanine; guanosine; H+; hexadecanal; hypoxanthine; indol-3-ylacetaldehyde; inosine; iron; isoamyl acetate; isoamylol; isobutanol; isobutyl acetate; isobutyraldehyde; L-alanine; L-arabinitol; L-arabinose; L-arginine; L-asparagine; L-aspartate; L-cysteine; L-glucitol; L-glutamate; L-glutamine; L-histidine; L-homoserine; L-isoleucine; L-leucine; L-lysine; L-methionine; L-phenylalanine; L-proline; L-serine; L-sorbose; L-threonine; L-tryptophan; L-tyrosine; L-valine; lanosterol; laurate; maltose; myo-inositol; nicotinate; NMN; octanoate; ornithine; oxaloacetate; palmitate; palmitoleate; phenylacetaldehyde; phosphate; potassium; putrescine; pyridoxine; pyruvate; riboflavin; S-adenosyl-L-methionine; S-methyl-L-methionine; sn-glycero-3-phosphocholine; sodium; spermidine; spermine; stearate; succinate; sucrose; sulphate; sulphite; taurine; TDP; thiamine; TMP; thymidine; tryptophol; uracil; urea; uridine; H2O; xanthosine; xylitol; zymosterol; 14-demethyllanosterol; ergosta-5,7,22,24(28)-tetraen-3beta-ol; butyrate; hexanoate; oleate.

Boundary reactions, extracellular, leaves the system: myristate; raffinose; melibiose; isocitrate; erythritol; D-mannitol.

Boundary reactions, extracellular, closed by default: bicarbonate; D-glucose; oxygen; (1-3)-beta-D-glucan; (R)-carnitine; (R)-lactate; (R)-mevalonate; (S)-3-methyl-2-oxopentanoate; (S)-lactate; (S)-malate; 1-(sn-glycero-3-phospho)-1D-myo-inositol; 1-acylglycerophosphocholine; 2'-deoxyuridine; 2-isopropylmalate; 2-methylbutanal; 2-methylbutanol; 2-oxoglutarate; 2-phenylethanol; 3-methylbutanal; 5-aminolevulinate; 5-formyltetrahydrofolic acid; 7,8-diaminononanoate; 8-amino-7-oxononanoate; 9H-xanthine; acetaldehyde; acetate; adenine; adenosine 3',5'-bismonophosphate; adenosine; allantoate; allantoin; trehalose; alpha-D-glucosamine 6-phosphate; bicarbonate; carbon dioxide; choline; citrate; cytidine; cytosine; D-arabinose; D-fructose; D-galactose; D-glucitol; D-mannose; D-ribose; D-xylose; decanoate; deoxycytidine; dTTP; episterol; ergosterol; ethanol; ethanolamine; ethyl acetate; fecosterol; FMN; folate; formate; fumarate; gamma-aminobutyrate; glutathione disulfide; glutathione; glycerol; L-glycine; glycolaldehyde; glyoxylate; guanine; guanosine; hexadecanal; hypoxanthine; indol-3-ylacetaldehyde; inosine; isoamyl acetate; isoamylol; isobutanol; isobutyl acetate; isobutyraldehyde; L-alanine; L-arabinitol; L-arabinose; L-arginine; L-asparagine; L-aspartate; L-cysteine; L-glucitol; L-glutamate; L-glutamine; L-histidine; L-homoserine; L-isoleucine; L-leucine; L-lysine; L-methionine; L-phenylalanine; L-proline; L-serine; L-sorbose; L-threonine; L-tryptophan; L-tyrosine; L-valine; lanosterol; laurate; maltose; NMN; octanoate; ornithine; oxaloacetate; palmitate; palmitoleate; phenylacetaldehyde; potassium; putrescine; pyruvate; riboflavin; S-adenosyl-L-methionine; S-methyl-L-methionine; sn-glycero-3-phosphocholine; sodium; spermidine; spermine; stearate; succinate; sucrose; sulphite; taurine; TDP; TMP; thymidine; tryptophol; uracil; urea; uridine; xanthosine; xylitol; zymosterol; 14-demethyllanosterol; ergosta-5,7,22,24(28)-tetraen-3beta-ol; butyrate; hexanoate; oleate; myristate; raffinose; melibiose; isocitrate; erythritol; D-mannitol.

Boundary reactions, cytoplasm, leaves the system: biomass.

Boundary reactions, extracellular, enters the system: (R)-pantothenate; 4-aminobenzoate; ammonium; biotin; D-glucose; H+; iron; myo-inositol; nicotinate; oxygen; phosphate; pyridoxine; sulphate; thiamine; H2O.

Boundary reactions, cytoplasm, enters the system: prot_pool.